FMN biosynthesis in Leifsonia shinshuensis

Class: Cofactor biosynthesis. Proteins placed by automatic annotation (unreviewed entries).

Sub-pathway: FMN from riboflavin (ATP route)
Step 1 of 1: riboflavin kinase (EC 2.7.1.26); FAD synthase (EC 2.7.7.2). Genes: HNR13_002978 (A0A853CZF4)
  riboflavin + ATP = FMN + ADP + H(+) [RHEA:14357]
  FMN + ATP + H(+) = FAD + diphosphate [RHEA:17237]
